Target: A6HBU4
Organism: Rattus norvegicus (translated from human by orthology)
Evidence: text mining, prediction, high-throughput screens or automatic expansion of pathway diagrams; not curated as such by hand
Identifier: A6HBU4

Text-mined or predicted regulation:
E2f4 regulates transcription of A6HBU4 [HTRIdb, PAZAR, DoRothEA confidence D; PMID 17531812]
Transcription factors without a cited paper, each regulates transcription of A6HBU4: Ets1, Tfap2c [PAZAR, DoRothEA confidence D]; Snapc4 [ReMap, DoRothEA confidence D]